Organism: Drosophila melanogaster
EC: 3.1.3.25

## Reactions catalysed
Phosphoadenosine phosphosulfate + Water => Adenosine phosphosulfate + Phosphate

Enzyme or complex: 3'(2'),5'-bisphosphate nucleotidase 1 (Putative inositol monophosphatase 3, CG15743, UniProt Q9VYF2)